Blumeria graminis f. sp. hordei Race1 (BlugrR1_1)

Carbohydrate-active enzymes of this genome, by CAZy family (JGI protein ids).
Taxonomy ID: 62688
Lineage: cellular organisms; Eukaryota; Opisthokonta; Fungi; Dikarya; Ascomycota; saccharomyceta; Pezizomycotina; leotiomyceta; sordariomyceta; Leotiomycetes; Erysiphales; Erysiphaceae; Blumeria; Blumeria graminis
PMID: 29788921
Glycoside Hydrolases (GH) in 76 proteins; GlycosylTransferases (GT) in 63 proteins; Carbohydrate Esterases (CE) in 8 proteins; Auxiliary Activitys (AA) in 10 proteins; Carbohydrate-Binding Modules (CBM) in 16 proteins

GH3 (1): 72873
GH5 (4): 76984; 79619; 75158; 75090
GH13 (2): 75264; 77688
GH13+GH133 (1): 72783
GH15+CBM20 (1): 75423
GH16 (8): 74448; 72872; 76682; 76242; 79190; 79191; 77405; 75721
GH17 (8): 77648; 76733; 78930; 76076; 73426; 73435; 73149; 73919
GH18 (6): 74182; 78344; 75048; 74271; 72421; 76724
GH18+CBM18 (2): 76295; 75045
GH20 (1): 76852
GH31 (1): 75195
GH37 (1): 79511
GH38 (1): 73392
GH47 (4): 75150; 73506; 74040; 76361
GH55 (1): 74734
GH63 (1): 76752
GH72 (2): 75896; 78581
GH72+CBM43 (1): 77135
GH76 (7): 73850; 74161; 78828; 74156; 77549; 75795; 74134
GH78 (1): 72782
GH81 (1): 73956
GH92 (2): 75190; 78621
GH93 (2): 76179; 75912
GH114 (1): 74284
GH125 (2): 77733; 76619
GH128 (2): 78182; 78468
GH132 (2): 76710; 76265
GH135 (1): 74280
GH152 (1): 73199
GHnc (4): 77119; 79096; 74168; 77596
GT1 (4): 76955; 76410; 79591; 79048
GT2 (10): 76612; 78404; 79458; 75280; 75102; 76611; 73652; 79478; 72674; 73273
GT3 (1): 76462
GT4 (4): 73507; 74003; 78714; 74151
GT8 (2): 77078; 75821
GT15 (3): 73888; 76474; 76639
GT20 (3): 76918; 72764; 72399
GT21 (1): 73091
GT22 (4): 74402; 76086; 74887; 75348
GT24 (1): 76841
GT31 (3): 72496; 74187; 74175
GT32 (3): 76625; 76010; 77544
GT33 (1): 75353
GT34 (2): 75735; 78102
GT35 (1): 75318
GT39 (3): 78071; 78436; 78092
GT41 (1): 74751
GT48 (1): 77136
GT50 (1): 74505
GT57 (2): 78618; 78913
GT58 (1): 76659
GT59 (1): 77570
GT62 (4): 76569; 73304; 76564; 79071
GT66 (1): 78056
GT69 (1): 73784
GT76 (1): 73974
GT90 (3): 75221; 74840; 75651
CE1 (1): 78417
CE4 (1): 77397
CE5 (2): 75275; 76649
CE16 (1): 77555
CE18 (1): 74285
AA1 (2): 79363; 78170
AA2 (2): 79251; 73399
AA3 (1): 75665
AA9 (1): 72605
AA11 (1): 73031
AA11+CBM18 (1): 78746
CBM18+CBM18+AA5 (2): 78480; 73611
CBM18+CE4 (2): 73259; 73572
CBM18+GH16 (1): 73928
CBM18+GH18 (1): 75027
CBM21 (1): 79208
CBM48 (1): 79545
CBM48+GH13 (1): 76511
CBM50 (1): 74320
CBMnc (1): 77476